Protein homeostasis > ubiquitin-proteasome system > ubiquitin-fold protein conjugation > Cullin-based ubiquitylation complexes > CUL3-BTB E3 ubiquitin ligase complexes > BTB/POZ substrate adaptor activities > substrate adaptor (NPY)
Oryza sativa ssp. indica, MapMan bin assignment (PLAZA 5.0)

Identifier: 19.2.2.8.2.2.8
Parent bin: Protein homeostasis > ubiquitin-proteasome system > ubiquitin-fold protein conjugation > Cullin-based ubiquitylation complexes > CUL3-BTB E3 ubiquitin ligase complexes > BTB/POZ substrate adaptor activities

Genes assigned to this bin (5):
OsR498G0305426900.01, OsR498G0306545400.01, OsR498G0611736400.01, OsR498G0917473600.01, OsR498G1221958400.01
